Glutathione metabolism - Rosistilla oblonga
KEGG pathway rol00480
Organism: Rosistilla oblonga (Prokaryotes > Bacteria > Planctomycetota > Rosistilla)
Derived from the reference map by orthology, which does not show that the pathway is active here.
Class: Metabolism > Metabolism of other amino acids

Reactions
L-Glutamate => gamma-L-Glutamyl-L-cysteine. ATP + L-Glutamate + L-Cysteine <=> ADP + Orthophosphate + gamma-L-Glutamyl-L-cysteine (R00894, EC 6.3.2.2). Catalysed by glutamate---cysteine ligase / carboxylate-amine ligase: ybdK_1 (CA51_42440), ybdK_2 (CA51_46250), ybdK_3 (CA51_46420).
5-Oxoproline => L-Glutamate. ATP + 5-Oxoproline + 2 H2O <=> ADP + Orthophosphate + L-Glutamate (R00251, EC 3.5.2.9). Catalysed by 5-oxoprolinase (ATP-hydrolysing): apc3 (CA51_52660).
Glutathione => Glutathione disulfide. Hydrogen peroxide + 2 Glutathione <=> Glutathione disulfide + 2 H2O (R00274, EC 1.11.1.9). Catalysed by glutathione peroxidase: gpx1 (CA51_15830).
Glutathione => Cys-Gly + L-Glutamate. Glutathione + H2O <=> Cys-Gly + L-Glutamate (R00494, EC 3.4.19.13). Catalysed by gamma-glutamyltranspeptidase / glutathione hydrolase: ggt (CA51_10360).
Cys-Gly => Glycine + L-Cysteine. Cys-Gly + H2O <=> L-Cysteine + Glycine (R00899, EC 3.4.11.1). Catalysed by leucyl aminopeptidase: pepA (CA51_50070).
Glutathione + L-Amino acid => (5-L-Glutamyl)-L-amino acid + Cys-Gly. Glutathione + L-Amino acid <=> Cys-Gly + (5-L-Glutamyl)-L-amino acid (R01262, EC 2.3.2.2). Catalysed by gamma-glutamyltranspeptidase / glutathione hydrolase: ggt.
R-S-Glutathione => R-S-Cysteinylglycine + L-Glutamate. R-S-Glutathione + H2O <=> R-S-Cysteinylglycine + L-Glutamate (R03916, EC 2.3.2.2). Catalysed by gamma-glutamyltranspeptidase / glutathione hydrolase: ggt.
R-S-Cysteinylglycine => S-Substituted L-cysteine + Glycine. R-S-Cysteinylglycine + H2O <=> S-Substituted L-cysteine + Glycine (R04951, EC 3.4.11.1). Catalysed by leucyl aminopeptidase: pepA.
NADP+ => NADPH. Isocitrate + NADP+ <=> 2-Oxoglutarate + CO2 + NADPH + H+ (R00267, EC 1.1.1.42). Catalysed by isocitrate dehydrogenase: icd (CA51_05740).
NADP+ => NADPH. 6-Phospho-D-gluconate + NADP+ <=> D-Ribulose 5-phosphate + CO2 + NADPH + H+ (R01528, EC 1.1.1.44). Catalysed by 6-phosphogluconate dehydrogenase: gndA (CA51_27970).
NADP+ => NADPH. beta-D-Glucose 6-phosphate + NADP+ <=> D-Glucono-1,5-lactone 6-phosphate + NADPH + H+ (R02736, EC 1.1.1.363, 1.1.1.49). Catalysed by glucose-6-phosphate 1-dehydrogenase: zwf (CA51_17800).
